Membrane Lipid Metabolism in Kocuria flava HO 9041
Subsystem of EMBL GEMs Kocuria flava HO 9041, a genome-scale metabolic model of Kocuria flava HO 9041. It holds 47 reactions and 16 genes.
The model file names no subsystems; reactions are grouped by the subsystem or pathway that their identifiers have in BiGG, VMH, KEGG or MetaCyc, so a group may be only a fragment of its pathway.

reaction | equation | compartment | EC | gene rule | PMID
ACOAD1f: Acyl-CoA dehydrogenase (butanoyl-CoA) | Butanoyl-CoA + FAD <-> Crotonoyl-CoA + FADH2 | cytosol | 1.3.99.3 | WP_058857838.1 | -
ECOAH1: 3-hydroxyacyl-CoA dehydratase (3-hydroxybutanoyl-CoA) | (S)-3-Hydroxybutanoyl-CoA <-> Crotonoyl-CoA + H2O | cytosol | 4.2.1.55 | WP_058857301.1 or WP_058857336.1 or WP_058857482.1 or WP_058857967.1 or WP_058860024.1 or WP_058860026.1 | -
ACOAD2f: Acyl-CoA dehydrogenase (hexanoyl-CoA) | FAD + Hexanoyl-CoA (n-C6:0CoA) <-> FADH2 + Trans-Hex-2-enoyl-CoA | cytosol | 1.3.99.3 | WP_058857838.1 | -
ECOAH2: 3-hydroxyacyl-CoA dehydratase (3-hydroxyhexanoyl-CoA) | (S)-3-Hydroxyhexanoyl-CoA <-> H2O + Trans-Hex-2-enoyl-CoA | cytosol | 4.2.1.74 | WP_058857301.1 or WP_058857312.1 or WP_058857336.1 or WP_058857482.1 or WP_058857967.1 or WP_058860024.1 or WP_058860026.1 | -
ACOAD3f: Acyl-CoA dehydrogenase (octanoyl-CoA) | FAD + Octanoyl-CoA (n-C8:0CoA) <-> FADH2 + Trans-Oct-2-enoyl-CoA | cytosol | 1.3.99.3 | WP_058857838.1 | -
ECOAH3: 3-hydroxyacyl-CoA dehydratase (3-hydroxyoctanoyl-CoA) | (S)-3-Hydroxyoctanoyl-CoA <-> H2O + Trans-Oct-2-enoyl-CoA | cytosol | 4.2.1.74 | WP_058857301.1 or WP_058857312.1 or WP_058857336.1 or WP_058857482.1 or WP_058857967.1 or WP_058860024.1 or WP_058860026.1 | -
ACOAD5f: Acyl-CoA dehydrogenase (dodecanoyl-CoA) | Dodecanoyl-CoA (n-C12:0CoA) + FAD -> Trans-Dodec-2-enoyl-CoA + FADH2 | cytosol | 1.3.99.3 | WP_058857838.1 | -
ECOAH5: 3-hydroxyacyl-CoA dehydratase (3-hydroxydodecanoyl-CoA) | (S)-3-Hydroxydodecanoyl-CoA <-> Trans-Dodec-2-enoyl-CoA + H2O | cytosol | 4.2.1.74 | WP_058857301.1 or WP_058857336.1 or WP_058857482.1 or WP_058857967.1 or WP_058860024.1 or WP_058860026.1 | -
ACOAD6f: Acyl-CoA dehydrogenase (tetradecanoyl-CoA) | FAD + Tetradecanoyl-CoA (n-C14:0CoA) <-> FADH2 + Trans-Tetradec-2-enoyl-CoA | cytosol | 1.3.99.3 | WP_058857838.1 | -
CTECOAI6: 3-cis-2-trans-enoyl-CoA isomerase | Tetradecenoyl-CoA (n-C14:1CoA) <-> Trans-Tetradec-2-enoyl-CoA | cytosol | 5.3.3.8 | WP_058857301.1 or WP_058857482.1 or WP_058857967.1 or WP_058860024.1 or WP_058860026.1 | -
ECOAH6: 3-hydroxyacyl-CoA dehydratase (3-hydroxytetradecanoyl-CoA) | (S)-3-Hydroxytetradecanoyl-CoA <-> H2O + Trans-Tetradec-2-enoyl-CoA | cytosol | 4.2.1.74 | WP_058857301.1 or WP_058857312.1 or WP_058857336.1 or WP_058857482.1 or WP_058857967.1 or WP_058860024.1 or WP_058860026.1 | -
ACOAD8f: Acyl-CoA dehydrogenase (octadecanoyl-CoA) | FAD + Stearoyl-CoA (n-C18:0CoA) <-> FADH2 + Trans-Octadec-2-enoyl-CoA | cytosol | - | WP_058857838.1 | -
CTECOAI8: 3-cis-2-trans-enoyl-CoA isomerase | Octadecenoyl-CoA (n-C18:1CoA) <-> Trans-Octadec-2-enoyl-CoA | cytosol | 5.3.3.8 | WP_058857301.1 or WP_058857482.1 or WP_058857967.1 or WP_058860024.1 or WP_058860026.1 | -
ECOAH8: 3-hydroxyacyl-CoA dehydratase (3-hydroxyoctadecanoyl-CoA) | (S)-3-Hydroxyoctadecanoyl-CoA <-> H2O + Trans-Octadec-2-enoyl-CoA | cytosol | 4.2.1.134 | WP_058857301.1 or WP_058857482.1 or WP_058857967.1 or WP_058860024.1 or WP_058860026.1 | -
CTECOAI7: 3-cis-2-trans-enoyl-CoA isomerase | Hexadecenoyl-CoA (n-C16:1CoA) <-> Trans-Hexadec-2-enoyl-CoA | cytosol | 5.3.3.8 | WP_058857301.1 or WP_058857482.1 or WP_058857967.1 or WP_058860024.1 or WP_058860026.1 | -
ACOAD7f: Acyl-CoA dehydrogenase (hexadecanoyl-CoA) | FAD + Palmitoyl-CoA (n-C16:0CoA) <-> FADH2 + Trans-Hexadec-2-enoyl-CoA | cytosol | 1.3.99.3 | WP_058857838.1 | -
ECOAH7: 3-hydroxyacyl-CoA dehydratase (3-hydroxyhexadecanoyl-CoA) | (S)-3-Hydroxyhexadecanoyl-CoA <-> H2O + Trans-Hexadec-2-enoyl-CoA | cytosol | 4.2.1.74 | WP_058857301.1 or WP_058857312.1 or WP_058857336.1 or WP_058857482.1 or WP_058857967.1 or WP_058860024.1 or WP_058860026.1 | -
ACACT1r: Acetyl-CoA C-acetyltransferase | 2 Acetyl-CoA <-> Acetoacetyl-CoA + CoA | cytosol | 2.3.1.9 | WP_058857241.1 or WP_058857811.1 or WP_058860019.1 or WP_083529340.1 | -
HACD1: 3-hydroxyacyl-CoA dehydrogenase (acetoacetyl-CoA) | Acetoacetyl-CoA + H+ + NADH <-> (S)-3-Hydroxybutanoyl-CoA + NAD+ | cytosol | 1.1.1.35 | WP_058857481.1 or WP_058857967.1 | -
HACD1i: 3-hydroxyacyl-CoA dehydrogenase (acetoacetyl-CoA) | (S)-3-Hydroxybutanoyl-CoA + NAD+ -> Acetoacetyl-CoA + H+ + NADH | cytosol | 1.1.1.35 | WP_058857332.1 or WP_058857967.1 | -
KAT1: 3-ketoacyl-CoA thiolase | Acetoacetyl-CoA + CoA -> 2 Acetyl-CoA | cytosol | 2.3.1.9 | WP_083529340.1 | -
ACACT2r: Acetyl-CoA C-acyltransferase (butanoyl-CoA) (r) | Acetyl-CoA + Butanoyl-CoA <-> 3-Oxohexanoyl-CoA + CoA | cytosol | 2.3.1.9 | WP_058857811.1 or WP_083529340.1 | -
HACD2: 3-hydroxyacyl-CoA dehydrogenase (3-oxohexanoyl-CoA) | 3-Oxohexanoyl-CoA + H+ + NADH <-> (S)-3-Hydroxyhexanoyl-CoA + NAD+ | cytosol | 1.1.1.35 | WP_058857481.1 or WP_058857967.1 | -
HACD2i: 3-hydroxyacyl-CoA dehydrogenase (3-oxohexanoyl-CoA) | (S)-3-Hydroxyhexanoyl-CoA + NAD+ -> 3-Oxohexanoyl-CoA + H+ + NADH | cytosol | 1.1.1.35 | WP_058857332.1 or WP_058857967.1 | -
ACACT3r: Acetyl-CoA C-acyltransferase (hexanoyl-CoA) (r) | Acetyl-CoA + Hexanoyl-CoA (n-C6:0CoA) <-> 3-Oxooctanoyl-CoA + CoA | cytosol | 2.3.1.9 | WP_058857811.1 or WP_083529340.1 | -
HACD3: 3-hydroxyacyl-CoA dehydrogenase (3-oxooctanoyl-CoA) | 3-Oxooctanoyl-CoA + H+ + NADH <-> (S)-3-Hydroxyoctanoyl-CoA + NAD+ | cytosol | 1.1.1.35 | WP_058857481.1 or WP_058857967.1 | -
HACD3i: 3-hydroxyacyl-CoA dehydrogenase (3-oxooctanoyl-CoA) | (S)-3-Hydroxyoctanoyl-CoA + NAD+ -> 3-Oxooctanoyl-CoA + H+ + NADH | cytosol | 1.1.1.35 | WP_058857332.1 or WP_058857967.1 | -
ACACT4r: Acetyl-CoA C-acyltransferase (octanoyl-CoA) (r) | Acetyl-CoA + Octanoyl-CoA (n-C8:0CoA) <-> 3-Oxodecanoyl-CoA + CoA | cytosol | 2.3.1.9 | WP_058857811.1 or WP_083529340.1 | -
HACD4: 3-hydroxyacyl-CoA dehydrogenase (3-oxodecanoyl-CoA) | 3-Oxodecanoyl-CoA + H+ + NADH <-> (S)-3-Hydroxydecanoyl-CoA + NAD+ | cytosol | 1.1.1.35 | WP_058857481.1 or WP_058857967.1 | -
ECOAH4: 3-hydroxyacyl-CoA dehydratase (3-hydroxydecanoyl-CoA) | (S)-3-Hydroxydecanoyl-CoA <-> Trans-Dec-2-enoyl-CoA + H2O | cytosol | 4.2.1.74 | WP_058857301.1 or WP_058857312.1 or WP_058857336.1 or WP_058857482.1 or WP_058857967.1 or WP_058860024.1 or WP_058860026.1 | -
ACOAD4f: Acyl-CoA dehydrogenase (decanoyl-CoA) | Decanoyl-CoA (n-C10:0CoA) + FAD <-> Trans-Dec-2-enoyl-CoA + FADH2 | cytosol | 1.3.99.3 | WP_058857838.1 | -
HACD4i: 3-hydroxyacyl-CoA dehydrogenase (3-oxodecanoyl-CoA) | (S)-3-Hydroxydecanoyl-CoA + NAD+ -> 3-Oxodecanoyl-CoA + H+ + NADH | cytosol | 1.1.1.35 | WP_058857332.1 or WP_058857967.1 | -
ACACT6r: Acetyl-CoA C-acyltransferase (dodecanoyl-CoA) (r) | Acetyl-CoA + Dodecanoyl-CoA (n-C12:0CoA) <-> 3-Oxotetradecanoyl-CoA + CoA | cytosol | 2.3.1.9 | WP_058857811.1 or WP_083529340.1 | -
HACD6: 3-hydroxyacyl-CoA dehydrogenase (3-oxotetradecanoyl-CoA) | 3-Oxotetradecanoyl-CoA + H+ + NADH <-> (S)-3-Hydroxytetradecanoyl-CoA + NAD+ | cytosol | 1.1.1.35 | WP_058857481.1 or WP_058857967.1 | -
HACD6i: 3-hydroxyacyl-CoA dehydrogenase (3-oxotetradecanoyl-CoA) | (S)-3-Hydroxytetradecanoyl-CoA + NAD+ -> 3-Oxotetradecanoyl-CoA + H+ + NADH | cytosol | 1.1.1.35 | WP_058857332.1 or WP_058857967.1 | -
ACACT7r: Acetyl-CoA C-acyltransferase (tetradecanoyl-CoA) (r) | Acetyl-CoA + Tetradecanoyl-CoA (n-C14:0CoA) <-> 3-Oxohexadecanoyl-CoA + CoA | cytosol | 2.3.1.9 | WP_058857811.1 or WP_083529340.1 | -
HACD7: 3-hydroxyacyl-CoA dehydrogenase (3-oxohexadecanoyl-CoA) | 3-Oxohexadecanoyl-CoA + H+ + NADH <-> (S)-3-Hydroxyhexadecanoyl-CoA + NAD+ | cytosol | 1.1.1.35 | WP_058857481.1 or WP_058857967.1 | -
HACD7i: 3-hydroxyacyl-CoA dehydrogenase (3-oxohexadecanoyl-CoA) | (S)-3-Hydroxyhexadecanoyl-CoA + NAD+ -> 3-Oxohexadecanoyl-CoA + H+ + NADH | cytosol | 1.1.1.35 | WP_058857332.1 or WP_058857967.1 | -
ACACT8r: Acetyl-CoA acyltransferase (hexadecanoyl-CoA), (r) | 3-Oxooctadecanoyl-CoA + CoA <-> Acetyl-CoA + Palmitoyl-CoA (n-C16:0CoA) | cytosol | - | WP_083529340.1 | -
ACCOAC: Acetyl-CoA carboxylase | Acetyl-CoA + ATP + Bicarbonate -> ADP + H+ + Malonyl-CoA + Phosphate | cytosol | 6.4.1.2 | - | -
MCOATA: Malonyl-CoA-ACP transacylase | Acyl carrier protein + Malonyl-CoA <-> CoA + Malonyl-[acyl-carrier protein] | cytosol | 2.3.1.86 | WP_058859071.1 | -
ACOATA: Acetyl-CoA ACP transacylase | Acyl carrier protein + Acetyl-CoA <-> Acetyl-ACP + CoA | cytosol | 2.3.1.86 | WP_058859095.1 | -
ACACT5r: Acetyl-CoA C-acyltransferase (decanoyl-CoA) (r) | 3-Oxododecanoyl-CoA + CoA -> Acetyl-CoA + Decanoyl-CoA (n-C10:0CoA) | cytosol | 2.3.1.9 | WP_058857811.1 or WP_083529340.1 | -
HACD5: 3-hydroxyacyl-CoA dehydrogenase (3-oxododecanoyl-CoA) | 3-Oxododecanoyl-CoA + H+ + NADH <-> (S)-3-Hydroxydodecanoyl-CoA + NAD+ | cytosol | 1.1.1.35 | WP_058857481.1 or WP_058857967.1 | -
HACD5i: 3-hydroxyacyl-CoA dehydrogenase (3-oxododecanoyl-CoA) | (S)-3-Hydroxydodecanoyl-CoA + NAD+ -> 3-Oxododecanoyl-CoA + H+ + NADH | cytosol | 1.1.1.35 | WP_058857332.1 or WP_058857967.1 | -
HACD8: 3-hydroxyacyl-CoA dehydrogenase (3-oxooctadecanoyl-CoA), peroxisomal | 3-Oxooctadecanoyl-CoA + H+ + NADH <-> (S)-3-Hydroxyoctadecanoyl-CoA + NAD+ | cytosol | 1.1.1.35 | WP_058857481.1 or WP_058857967.1 | -
HACD8i: 3-hydroxyacyl-CoA dehydrogenase (3-oxooctadecanoyl-CoA) | (S)-3-Hydroxyoctadecanoyl-CoA + NAD+ -> 3-Oxooctadecanoyl-CoA + H+ + NADH | cytosol | 1.1.1.35 | WP_058857967.1 | -

Genes: WP_058857241.1, WP_058857811.1, WP_058860019.1, WP_083529340.1, WP_058857838.1, WP_058859095.1, WP_058857301.1, WP_058857482.1, WP_058857967.1, WP_058860024.1, WP_058860026.1, WP_058857336.1, WP_058857312.1, WP_058857481.1, WP_058857332.1, WP_058859071.1